Organism: Rattus norvegicus (translated from human by orthology)

Regulation collected from pathway and interaction resources:
1. Casp8 (Caspase-8) acts on [this gene product] [BioGRID, CancerCellMap, Cellinker, Cui2007, HINT, HPRD, InnateDB, IntAct, KEGG, Lit-BM-17, Macrophage, NetPath, SPIKE, Wang; PMID 14612908, 21525013, 8681376, 12887920, 19118384, 11717445, 12107169, 12220669, 15782135, 16410793, 17047155, 17159907, 18485876, 19060883, 19524512, 20103630, 20829884, 21458669, 21785459, 22173242, 22274400, 23955153, 25043603, 25911380, 30561431, 33961781, 34591612, 38710704, 9228018, 9343261, 9774341, 17290218, 22421964, 21988832, 12702723, 12911633, 15280356, 15659383, 19176810, 20448643, 21620750, 21737329, 21737330, 22179575, 22864571, 23142077, 23972990, 24098568, 25939870, 26437781, 26972597, 27321185, 27552911, 27560715, 20203691, 21741934, 17145710]
2. A6I127 activates [this gene product] [CA1, Cui2007, DIP, DOMINO, HINT, HPRD, InnateDB, IntAct, KEGG, KEGG-MEDICUS, Lit-BM-17, MPPI, Macrophage, REACH, SIGNOR, SPIKE, Sparser, Wang; PMID 8521815, 19118384, 20935634, 21713032, 26942442, 7538907, 10196099, 11464215, 11717445, 12107169, 12721308, 15383280, 15665818, 16410793, 16498403, 16762833, 17159907, 18328427, 21382479, 21625644, 21803845, 33961781, 7536190, 8967952, 9325248, 9880544, 9990010, 15993755, 25241761, 11035039, 15659383, 22864571, 26186194, 27321185, 9082980, 15725726, 23606538, 25563855, 21959933, 16189514]
3. A6IYM5 activates [this gene product] [BioGRID, Cui2007, DIP, HINT, HPRD, HuRI, InnateDB, IntAct, KEGG, Lit-BM-17, Macrophage, NetPath, SIGNOR, SPIKE, Wang; PMID 24686082, 23955153, 8565075, 10911999, 11112409, 11464215, 12107169, 12796506, 15761471, 21183682, 30561431, 8681376, 32296183, 12911633, 21724995, 14744432, 9430228, 12887920, 20203691, 21741934, 21760970, 18545270]
4. A0A0G2JZE1 activates [this gene product] [HINT, HPRD, InnateDB, KEGG, KEGG-MEDICUS, Macrophage, SIGNOR, SPIKE, Wang; PMID 10894160, 10894161, 15452120, 19427028, 21785459, 25043603, 33961781, 9430227, 12721308, 11376335, 14585074, 15173180, 9430228, 16189514]
5. Cflar inhibits (majority of sources) or activates [this gene product] [CancerCellMap, Cui2007, DIP, HINT, HPRD, InnateDB, Lit-BM-17, NetPath, SPIKE, Wang; PMID 9208847, 14637155, 12220669, 17047155, 20829884, 38710704, 9228018, 9326610, 21737330, 26972597, 27321185, 12887920, 9217161, 16189514]
6. A0A8I6GCP2 inhibits [this gene product] [HPRD, HPRD-phos, PhosphoPoint, PhosphoSite, REACH, SIGNOR, Sparser, iPTMnet, phosphoELM; PMID 10640736, 11034606, 19413330, 19664995, 20068231, 20230923, 16061179, 15001534, 20420860, 24904820, 29793495]
7. Hipk3 inhibits [this gene product] [HPRD, HPRD-phos, PhosphoPoint, PhosphoSite, REACH, SIGNOR, Sparser, iPTMnet, phosphoELM; PMID 10640736, 11034606, 19413330, 19664995, 20068231, 20230923, 15001534, 16061179, 35096570]
8. Myd88 (Myeloid differentiation primary response protein MyD88) activates [this gene product] [HINT, HPRD, InnateDB, KEGG, Lit-BM-17, SPIKE, Wang; PMID 10880445, 17785432, 11828002, 21988832, 16189514]
9. Tnfrsf1a activates [this gene product] [AlzPathway, Cui2007, DIP, InnateDB, KEGG, NetPath, Wang; PMID 15033800, 9129204, 15357952, 21741934, 21760970]
10. Map2k7 (Dual specificity mitogen-activated protein kinase kinase 7) inhibits [this gene product] [HPRD, PhosphoSite, SIGNOR, iPTMnet, phosphoELM; PMID 10640736, 11034606, 15001534, 16061179]
11. Map3k1 inhibits [this gene product] [HPRD, PhosphoPoint, PhosphoSite, SIGNOR, iPTMnet, phosphoELM; PMID 10640736, 11034606, 15001534, 16061179]
12. Rps6kb1 (Ribosomal protein S6 kinase beta-1) acts on [this gene product] [PhosphoPoint, PhosphoSite; PMID 10640736, 11034606, 15001534, 16061179]
13. A0A8I5ZXM5 activates [this gene product] [PhosphoSite, REACH, RLIMS-P, SIGNOR, Sparser, iPTMnet; PMID 21978935, 26563258]
14. Irak1 acts on [this gene product] [HPRD, InnateDB, PhosphoPoint; PMID 11828002, 17785432]
15. Pidd1 acts on [this gene product] [BioGRID, HPRD, SPIKE; PMID 10825539, 16189514]
16. Plk1 inhibits [this gene product] [HPRD, IntAct, PhosphoSite, REACH, SIGNOR, Sparser, iPTMnet, phosphoELM; PMID 20890306, 25949173]
17. Prkcz (Protein kinase C zeta type) inhibits (majority of sources) or activates [this gene product] [HPRD, InnateDB, PhosphoPoint, SPIKE, Wang; PMID 11739185, 16189514]
18. A6IYN0 inhibits [this gene product] [HPRD, SPIKE; PMID 15383280]
19. Birc2 inhibits [this gene product] [NetPath, Wang; PMID 12887920]
20. Csnk2b (Casein kinase II subunit beta) acts on [this gene product] [PhosphoSite, iPTMnet; PMID 26253696]
21. Dusp26 (Dual specificity protein phosphatase 26) inhibits [this gene product] [SIGNOR; PMID 24548998]
22. Ptpn13 activates (majority of sources) or inhibits [this gene product] [Cui2007, HPRD, SPIKE; PMID 16498403]
23. Rpain (RPA-interacting protein) activates [this gene product] [KEGG, SPIKE; PMID 19524513]
24. Signalling regulators without a cited paper, each activates [this gene product]: A0A8I6AVV4, A6HIA5, Dcaf1, Lypla1, Psmc3 [KEGG]; A6JRY5, Il1r1, Irf1, Madd, Tp53 [Wang]
25. Signalling regulators without a cited paper, each inhibits [this gene product]: A6IIB5, Fcmr [Wang]
26. Ctnnb1 represses transcription of [this gene product] [TFactS; PMID 16959035]
27. Dedd (Death effector domain-containing protein) regulates transcription of [this gene product] [TRRUST; PMID 17193921]
28. Runx3 induces transcription of [this gene product] [SIGNOR, TRRUST, DoRothEA confidence D; PMID 17956589]
29. Binding partners, no direction known: A0A0G2K130 [HINT, InnateDB; PMID 21419663, 30561431]; A0A0U5J7B5 [HINT, InnateDB, SPIKE, Wang; PMID 10894160, 10894161, 12198154, 16227629, 16801533, 19427028, 20097879, 21459798, 21525171, 21822306, 22266862, 23678861, 17145710]; Dap3 [HINT, HPRD, InnateDB, Lit-BM-17, Wang; PMID 11376335, 11753396, 15302871]; Daxx [Cui2007, Wang]; Ddx24 [HPRD, SPIKE; PMID 16169070]; Dffa [Cui2007, Wang]; Eda2r [HPRD, SPIKE; PMID 15280356, 17145710]; Ezr [InnateDB, Lit-BM-17; PMID 21183682, 15659383, 25241761]; [this gene product] [HINT, HuRI, InnateDB, IntAct, Lit-BM-17, NetPath; PMID 16410793, 16762833, 19118384, 20935634, 25502805, 30561431, 38710704, 7536190, 8681376, 9774341, 31515488, 32296183, 27321185, 10848577, 12887920, 19524512, 20203691, 20448643, 21525013, 21741934]; Faf1 [HPRD, Wang; PMID 12702723]; Fancf [Cui2007, Wang]; Faslg [HINT, HPRD, IntAct, Lit-BM-17, SPIKE, Wang; PMID 12887920, 16498403, 24025841, 25241761, 12753742, 15659383, 21803845, 17145710]; Lrrcc1 [HPRD, SPIKE; PMID 16169070, 17145710]; Mavs [HINT, InnateDB; PMID 16127453, 18207245]; Mbd4 [HPRD, Lit-BM-17, SPIKE; PMID 12702765, 16189514]; Mob4 [HPRD, SPIKE; PMID 16169070]; Naca [BioGRID, HPRD; PMID 24901053, 12684039]; Pea15 [DeathDomain, HPRD, SPIKE; PMID 10442631, 10493725, 22179576, 16189514]; Rap1a [HPRD, InnateDB; PMID 15207703]; Rap1b [HPRD, InnateDB; PMID 15207703]; Rybp [HPRD, SPIKE; PMID 11395500, 16189514]; Traf1 [NetPath, Wang; PMID 12887920]; Traf6 [Cui2007, Wang]; Xpo5 [HPRD, SPIKE; PMID 12702765, 16189514]

Target: Fadd
Identifier: M0R9V8